MapMan bin: Cell wall organisation > hemicellulose > xyloglucan > modification and degradation > 1,6-alpha-xylosidase
Species: Daucus carota
Database: MapMan bin assignment (PLAZA 5.0)
Identifier: 21.2.1.2.5
Parent bin: Cell wall organisation > hemicellulose > xyloglucan > modification and degradation

Genes assigned to this bin (3):
- DCAR_007240
- DCAR_026731
- DCAR_023662
